Glutathione metabolism in Fusarium coffeatum

Class: Sulfur metabolism. Proteins placed by automatic annotation (unreviewed entries).

Member: gamma-glutamyltransferase (EC 2.3.2.2); glutathione gamma-glutamate hydrolase (EC 3.4.19.13). Genes: FIESC28_09544 (A0A366QZD7)
  an N-terminal (5-L-glutamyl)-[peptide] + an alpha-amino acid = 5-L-glutamyl amino acid + an N-terminal L-alpha-aminoacyl-[peptide] [RHEA:23904]
  an S-substituted glutathione + H2O = an S-substituted L-cysteinylglycine + L-glutamate [RHEA:59468]
  glutathione + H2O = L-cysteinylglycine + L-glutamate [RHEA:28807]
Member: glutathione gamma-glutamate hydrolase (EC 3.4.19.13); gamma-glutamyltransferase (EC 2.3.2.2). Genes: FIESC28_02074 (A0A366S912)
  an S-substituted glutathione + H2O = an S-substituted L-cysteinylglycine + L-glutamate [RHEA:59468]
  an N-terminal (5-L-glutamyl)-[peptide] + an alpha-amino acid = 5-L-glutamyl amino acid + an N-terminal L-alpha-aminoacyl-[peptide] [RHEA:23904]
  glutathione + H2O = L-cysteinylglycine + L-glutamate [RHEA:28807]
